One subsystem of EMBL GEMs Solemya elarraichensis gill symbiont, a genome-scale metabolic model of Solemya elarraichensis gill symbiont: 7 reactions and 7 genes.
The model file names no subsystems; reactions are grouped by the subsystem or pathway that their identifiers have in BiGG, VMH, KEGG or MetaCyc, so a group may be only a fragment of its pathway.

- 3-Phospho-D-glycerate + NAD+ => 3-Phosphohydroxypyruvate + H+ + NADH in the cytosol. Phosphoglycerate dehydrogenase (EC 1.1.1.95), encoded by WP_078487282.1.
- 3-Phosphohydroxypyruvate + L-Glutamate => 2-Oxoglutarate + O-Phospho-L-serine in the cytosol. Phosphoserine transaminase (EC 2.6.1.52), encoded by WP_078487280.1.
- H2O + O-Phospho-L-serine => Phosphate + L-Serine in the cytosol. Phosphoserine phosphatase (L-serine) (EC 3.1.3.3), encoded by WP_078486203.1 or WP_078486370.1 or WP_078487945.1.
- L-Serine + 5,6,7,8-Tetrahydrofolate <=> Glycine + H2O + 5,10-Methylenetetrahydrofolate in the cytosol. Glycine hydroxymethyltransferase, reversible (EC 2.1.2.1), encoded by WP_078486544.1.
- Acetyl-CoA + Glycine <=> L-2-Amino-3-oxobutanoate + CoA in the cytosol. Glycine C-acetyltransferase (EC 2.3.1.37), no gene assigned.
- L-Serine => Ammonium + Pyruvate in the cytosol. L-serine deaminase (EC 4.3.1.19), encoded by WP_078488264.1.
- D-Serine => Ammonium + Pyruvate in the cytosol. D-serine deaminase (EC 4.3.1.18), encoded by WP_078488264.1.

Subsystem: Glycine and Serine Metabolism